# Mannose type O-glycan biosynthesis - Pestalotiopsis fici
KEGG pathway pfy00515
Organism: Pestalotiopsis fici (Eukaryotes > Fungi > Ascomycetes > Sordariomycetes)
Genes are placed on KEGG's reference pathway by orthology. The organism may not use every step.
Class: Metabolism > Glycan biosynthesis and metabolism

Biosynthesis of mammalian O-mannosyl glycans is initiated by the transfer of mannose from mannose-P-Dol to serine or threonine residue, followed by extensions with N-acetylglucosamine (GlcNAc) and galactose (Gal) to generate core M1, M2 and M3 glycans. Core M1 and M2 glycans can then be further attached by fucose residues, sialic acid terminals and sulfatded glucuroinc acid terminals. Core M3 glycan is involved in the synthesis of alpha-dystroglycan, a heavily glycosylated protein found in muscle and brain tissues. Core M3 glycan contains a tandem repeat of ribitol 5-phosphate (Rbo5P) and -alpha3-GlcA-beta3-Xyl- repeating structures. Defects of genes encoding core glycans and modified core M3 glycans are associated with various congenital diseases, such as muscular dystrophies caused by reduced O-mannosylation of alpha-dystroglycan in skeletal muscles.

## Reactions
* Dolichyl phosphate D-mannose + [Protein]-L-serine => (Man)1 (Ser/Thr)1. Dolichyl phosphate D-mannose + [Protein]-L-serine <=> Dolichyl phosphate + G13027 (R07620, EC 2.4.1.109). Catalysed by dolichyl-phosphate-mannose-protein mannosyltransferase: PFICI_01395, PFICI_02830, PFICI_11399.
